One subsystem of Gut microbiome atlas model msp_0445, a genome-scale metabolic model of unclassified Ruminococcus (metagenomic species pangenome msp_0445): 7 reactions.
The model file names no subsystems; reactions are grouped by the subsystem or pathway that their identifiers have in BiGG, VMH, KEGG or MetaCyc, so a group may be only a fragment of its pathway.

1. 4-Hydroxy-2-oxoglutarate glyoxylate-lyase, EC 4.1.3.16, 4.1.1.3, 4.1.2.14
   4-Hydroxy-2-oxoglutarate => Pyruvate + Glyoxalate  (cytosol)

2. Glycolate:NAD+ oxidoreductase, EC 1.1.1.26, 1.1.1.29
   NADH + Glyoxalate + H+ => NAD + Glycolate  (cytosol)

3. (S)-2-Hydroxy-acid:oxygen 2-oxidoreductase, EC 1.1.3.15
   O2 + Glycolate => H2O2 + Glyoxalate  (cytosol)

4. 2-Phosphoglycolate phosphohydrolase, EC 3.1.3.18
   H2O + 2-Phosphoglycolate => Phosphate + H+ + Glycolate  (cytosol)

5. Glycol:NAD+ oxidoreductase, EC 1.1.1.77
   NAD + 1,2-Ethanediol <=> NADH + H+ + Glycolaldehyde  (cytosol)

6. glycolaldehyde:NAD+ oxidoreductase, EC 1.2.1.21
   H2O + NAD + Glycolaldehyde => NADH + 2 H+ + Glycolate  (cytosol)

7. L-Glutamate:ferredoxin oxidoreductase (transaminating), EC 1.4.7.1
   2-Oxoglutarate + L-Glutamine + 2 H+ + 2 Reducedferredoxin => 2 L-Glutamate + 2 Oxidizedferredoxin  (cytosol)

Subsystem: Glyoxylate and dicarboxylate metabolism